Propanoate metabolism in Propionibacterium acidifaciens F0233
Subsystem of AGORA2 Propionibacterium acidifaciens F0233, a genome-scale metabolic model of Propionibacterium acidifaciens F0233, version 2.01. It holds 8 reactions and 13 genes.
Reactions are grouped by the subsystem they have in other AGORA2 strains.

reaction | equation | compartment | EC | gene rule | PMID
S Propane 1 2 diol dehydratase | (S)-propane-1,2-diol -> Water + Propanal | cytoplasm | 4.2.1.28 | HMPREF0682_RS07985 or HMPREF0682_RS07995 or HMPREF0682_RS07990 | -
Acetoacetyl Coenzyme A:Acetate Coa-Transferase | Acetoacetate + ATP + Coenzyme A -> Acetoacetyl-CoA + AMP + Diphosphate | cytoplasm | 6.2.1.16 | (HMPREF0682_RS01120 or HMPREF0682_RS01475 or HMPREF0682_RS04235 or HMPREF0682_RS10465 or HMPREF0682_RS05405) and unknown gene | -
Methylmalonyl-CoA mutase | Succinyl-CoA <-> (R)-methylmalonyl-CoA(5-) | cytoplasm | 5.4.99.2 | HMPREF0682_RS09565 | -
methylmalonyl-CoA epimerase | (R)-methylmalonyl-CoA(5-) <-> (S)-methylmalonyl-CoA(5-) | cytoplasm | 5.1.99.1 | - | -
S 2 Methyl 3 oxopropanoyl CoA pyruvate carboxyltransferase | (S)-methylmalonyl-CoA(5-) + Pyruvate <-> Oxaloacetate + Propanoyl-CoA | cytoplasm | - | - | -
Phosphate acetyltransferase | hydrogenphosphate + Propanoyl-CoA -> Coenzyme A + Propanoyl phosphate | cytoplasm | 2.3.1.8 | HMPREF0682_RS02275 | -
Propionate kinase | ADP + Propanoyl phosphate <-> ATP + Propionate | cytoplasm | 2.7.2.1 | HMPREF0682_RS02270 | -
2-Oxobutanoate formate lyase | 2-Oxobutanoate + Coenzyme A -> Formate + Propanoyl-CoA | cytoplasm | 2.3.1.54 | HMPREF0682_RS09665 or HMPREF0682_RS09660 | -

Genes: HMPREF0682_RS07985, HMPREF0682_RS07995, HMPREF0682_RS07990, HMPREF0682_RS01120, HMPREF0682_RS01475, HMPREF0682_RS04235, HMPREF0682_RS10465, HMPREF0682_RS05405, HMPREF0682_RS09565, HMPREF0682_RS09665, HMPREF0682_RS09660, HMPREF0682_RS02270, HMPREF0682_RS02275